A KEGG organism pathway
Organism: Pseudofrankia inefficax (Prokaryotes > Bacteria > Actinomycetota > Pseudofrankia)
The steps and any description are KEGG's general ones. This genome's genes are matched to them by orthology.

Reaction sequence 1:
1. Sulfate <=> Adenylyl sulfate. ATP + Sulfate <=> Diphosphate + Adenylyl sulfate (R00529, EC 2.7.7.4). Catalysed by bifunctional enzyme CysN/CysC: FraEuI1c_4396, FraEuI1c_5543, FraEuI1c_2825, FraEuI1c_3309; sulfate adenylyltransferase subunit 2: FraEuI1c_4397, FraEuI1c_5542, FraEuI1c_3310, FraEuI1c_2824; sulfate adenylyltransferase: FraEuI1c_2298.
2. Adenylyl sulfate => 3'-Phosphoadenylyl sulfate. ATP + Adenylyl sulfate <=> ADP + 3'-Phosphoadenylyl sulfate (R00509, EC 2.7.1.25). Catalysed by bifunctional enzyme CysN/CysC: FraEuI1c_4396, FraEuI1c_5543, FraEuI1c_2825, FraEuI1c_3309.
3. 3'-Phosphoadenylyl sulfate => Sulfite. Thioredoxin + 3'-Phosphoadenylyl sulfate <=> Thioredoxin disulfide + Sulfite + Adenosine 3',5'-bisphosphate (R02021, EC 1.8.4.8). Catalysed by phosphoadenosine phosphosulfate reductase: FraEuI1c_6283.
4. Sulfite <=> Hydrogen sulfide. Hydrogen sulfide + 3 NADP+ + 3 H2O <=> Sulfite + 3 NADPH + 3 H+ (R00858, EC 1.8.1.2). Catalysed by sulfite reductase (NADPH) flavoprotein alpha-component: FraEuI1c_4512, FraEuI1c_3186. Alternatively: Hydrogen sulfide + 6 Oxidized ferredoxin + 3 H2O <=> Sulfite + 6 Reduced ferredoxin + 6 H+ (R00859, EC 1.8.7.1). Catalysed by sulfite reductase (ferredoxin): FraEuI1c_6285.

Further reactions:
* 3-(Methylthio)acryloyl-CoA => Methanethiol + Acetaldehyde. 3-(Methylthio)acryloyl-CoA + 2 H2O <=> Acetaldehyde + Methanethiol + CoA + CO2 (R10936, EC 4.2.1.155). Catalysed by (methylthio)acryloyl-CoA hydratase: FraEuI1c_2567.
* 3'-Phosphoadenylyl sulfate => Adenylyl sulfate. 3'-Phosphoadenylyl sulfate + H2O <=> Adenylyl sulfate + Orthophosphate (R00508, EC 3.1.3.7). Catalysed by 3'(2'), 5'-bisphosphate nucleotidase: FraEuI1c_3322, FraEuI1c_4395, FraEuI1c_2297; bifunctional oligoribonuclease and PAP phosphatase NrnA: FraEuI1c_1105.
* O-Succinyl-L-homoserine + Hydrogen sulfide => Succinate + L-Homocysteine. O-Succinyl-L-homoserine + Hydrogen sulfide <=> L-Homocysteine + Succinate (R01288, EC 2.5.1.48). Catalysed by cystathionine gamma-synthase: FraEuI1c_6724.
* Hydrogen sulfide => Polysulfide. n Hydrogen sulfide + n Quinone <=> Polysulfide + n Hydroquinone (R10152, EC 1.8.5.4). Catalysed by sulfide:quinone oxidoreductase: FraEuI1c_0848.
* Thiosulfate => Sulfite. Thiosulfate + Cyanide ion <=> Sulfite + Thiocyanate (R01931, EC 2.8.1.1). Catalysed by thiosulfate/3-mercaptopyruvate sulfurtransferase: FraEuI1c_4735, FraEuI1c_6347, FraEuI1c_2014.
* L-Homoserine => O-Succinyl-L-homoserine. Succinyl-CoA + L-Homoserine <=> CoA + O-Succinyl-L-homoserine (R01777, EC 2.3.1.46). Catalysed by homoserine O-acetyltransferase/O-succinyltransferase: FraEuI1c_4696.
* Taurine => Sulfite. Taurine + 2-Oxoglutarate + Oxygen <=> Sulfite + Aminoacetaldehyde + Succinate + CO2 (R05320, EC 1.14.11.17). Catalysed by taurine dioxygenase: FraEuI1c_4230.
* Alkanesulfonate => Sulfite. Alkanesulfonate + Reduced FMN + Oxygen <=> Aldehyde + FMN + Sulfite + H2O (R07210, EC 1.14.14.5). Catalysed by FMN reductase: FraEuI1c_5787, FraEuI1c_6726; alkanesulfonate monooxygenase: FraEuI1c_2016, FraEuI1c_2015, FraEuI1c_4226.
* Methanesulfonic acid => Sulfite. Methanesulfonic acid + Reduced FMN + Oxygen <=> FMN + Sulfite + H2O + Formaldehyde (R10206, EC 1.14.14.34, 1.14.14.5). Catalysed by FMN reductase: FraEuI1c_5787, FraEuI1c_6726; alkanesulfonate monooxygenase: FraEuI1c_2016, FraEuI1c_2015, FraEuI1c_4226.

Other genes on the map:
* FraEuI1c_1092: sulfate ABC transporter, periplasmic sulfate-binding protein [K23163]
* FraEuI1c_1093: sulfate ABC transporter, inner membrane subunit CysT [K02046]
* FraEuI1c_1094: sulfate ABC transporter, inner membrane subunit [K02047]
* FraEuI1c_1095: sulfate ABC transporter, ATPase subunit [K02045; EC 7.3.2.3]
* FraEuI1c_4229: hypothetical protein [K15551]
* FraEuI1c_4227: binding-protein-dependent transport systems inner membrane component [K15552]
* FraEuI1c_3789: extracellular solute-binding protein family 3 [K15553]
* FraEuI1c_3471: nitrate/sulfonate/bicarbonate ABC transporter periplasmic ligand-binding protein [K15553]
* FraEuI1c_3076: hypothetical protein [K15553]
* FraEuI1c_1247: ABC transporter substrate-binding protein [K15553]
* FraEuI1c_3075: binding-protein-dependent transport systems inner membrane component [K15554]
* FraEuI1c_3791: binding-protein-dependent transport systems inner membrane component [K15554]
* FraEuI1c_3470: binding-protein-dependent transport systems inner membrane component [K15554]
* FraEuI1c_1248: binding-protein-dependent transport systems inner membrane component [K15554]
* FraEuI1c_3074: ABC transporter related protein [K15555; EC 7.6.2.14]
* FraEuI1c_3792: ABC transporter related protein [K15555; EC 7.6.2.14]
* FraEuI1c_3469: ABC transporter related protein [K15555; EC 7.6.2.14]
* FraEuI1c_1249: ABC transporter related protein [K15555; EC 7.6.2.14]

The pathway described above: Sulfur metabolism - Pseudofrankia inefficax
KEGG pathway fri00920
Class: Metabolism > Energy metabolism

Modules complete in this genome:
* Assimilatory sulfate reduction, sulfate => H2S (M00176)
